(R)-pantothenate biosynthesis in Phytopseudomonas daroniae

Class: Cofactor biosynthesis. Proteins placed by automatic annotation (unreviewed entries).

Sub-pathway: (R)-pantoate from 3-methyl-2-oxobutanoate
Step 1 of 2: 3-methyl-2-oxobutanoate hydroxymethyltransferase (EC 2.1.2.11). Genes: panB (DNK06_09205, A0A4Q9QMA0)
  (6R)-5,10-methylene-5,6,7,8-tetrahydrofolate + 3-methyl-2-oxobutanoate + H2O = 2-dehydropantoate + (6S)-5,6,7,8-tetrahydrofolate [RHEA:11824]
Step 2 of 2: 2-dehydropantoate 2-reductase (EC 1.1.1.169). Genes: DNK06_17930 (A0A4Q9QHV4), DNK06_17965 (A0A4Q9QIX0), DNK06_04555 (A0A4Q9QQ76)
  (R)-pantoate + NADP(+) = 2-dehydropantoate + NADPH + H(+) [RHEA:16233]

Sub-pathway: (R)-pantothenate from (R)-pantoate and beta-alanine
Step 1 of 1: pantoate--beta-alanine ligase (AMP-forming) (EC 6.3.2.1). Genes: panC (DNK06_09200, A0A4V2KAU4)
  (R)-pantoate + beta-alanine + ATP = (R)-pantothenate + AMP + diphosphate + H(+) [RHEA:10912]
